Gallimonas_merdigallinarum_corn_gapFilled_adapted (ParkinsonLab/Chicken_microbiome): L-aspartate degradation III (anaerobic)
Organism: Candidatus Gallimonas merdigallinarum
3 reactions and 1 gene.

1. L-Glutamate:ammonia ligase (ADP-forming) (rxn00187_c0), EC 6.3.1.2
   ATP + NH3 + L-Glutamate -> H+ + ADP + Phosphate + L-Glutamine  (cytosol)
   Genes: k141_974_7868_5802

2. glutamine synthetase, putative (rxn31278_c0), EC 6.3.1.2
   ATP + NH3 + Undecaprenyl-diphospho-N-acetylmuramoyl-(N-acetylglucosamine)-L-alanyl-D-glutamyl-L-lysyl-D-alanyl-D-alanine -> H+ + ADP + Phosphate + Undecaprenyl-diphospho-N-acetylmuramoyl-(N-acetylglucosamine)-L-alanyl-D-glutaminyl-L-lysyl-D-alanyl-D-alanine  (cytosol)
   Genes: k141_974_7868_5802

3. glutamine synthetase, putative (rxn31279_c0), EC 6.3.1.2
   ATP + NH3 + Undecaprenyl-diphospho-N-acetylmuramoyl--N-acetylglucosamine-L-ala-D-glu-meso-2-6-diaminopimeloyl-D-ala-D-ala -> H+ + ADP + Phosphate + Undecaprenyl-diphospho-N-acetylmuramoyl-(N-acetylglucosamine)-L-alanyl-D-glutaminyl-meso-2,6-diaminopimeloyl-D-alanyl-D-alanine  (cytosol)
   Genes: k141_974_7868_5802